Organism: Nitrosotalea devaniterrae. Proteins placed by automatic annotation (unreviewed entries).

Sub-pathway: D-ribose 5-phosphate from D-ribulose 5-phosphate (non-oxidative stage)
Step 1 of 1: ribose-5-phosphate isomerase (EC 5.3.1.6). Genes: rpiA (NDEV_1897, A0A128A5M7)
  aldehydo-D-ribose 5-phosphate = D-ribulose 5-phosphate [RHEA:14657]

Sub-pathway: D-glyceraldehyde 3-phosphate and beta-D-fructose 6-phosphate from D-ribose 5-phosphate and D-xylulose 5-phosphate (non-oxidative stage)
Step 2 of 3: transaldolase (EC 2.2.1.2). Genes: tal (NDEV_1804, A0A128A5C4)
  D-sedoheptulose 7-phosphate + D-glyceraldehyde 3-phosphate = D-erythrose 4-phosphate + beta-D-fructose 6-phosphate [RHEA:17053]

Pathway: pentose phosphate pathway (carbohydrate degradation) in Nitrosotalea devaniterrae.
